Selenocysteinyl-tRNA(Sec) biosynthesis in Desulforamulus reducens MI-1

Class: Aminoacyl-tRNA biosynthesis. Proteins placed by automatic annotation (unreviewed entries).

Sub-pathway: selenocysteinyl-tRNA(Sec) from L-seryl-tRNA(Sec) (bacterial route)
Step 1 of 1: L-seryl-tRNA(Sec) selenium transferase (EC 2.9.1.1). Genes: selA (Dred_2186, A4J6J8)
  L-seryl-tRNA(Sec) + selenophosphate + H(+) = L-selenocysteinyl-tRNA(Sec) + phosphate [RHEA:22728]
